Path2Models BMID000000140213: Ubiquinone and other terpenoid-quinone biosynthesis
Organism: Brucella pinnipedialis (strain NCTC 12890 / BCCN 94-73 / B2/94)
21 reactions and 18 genes.
The model assigns no subsystems; reactions are grouped by the KEGG pathway of their KEGG reaction, so a group may be only a fragment of its pathway. Arrows are two-way because the pipeline did not curate directions.

1. S-adenosyl-L-methionine:3-(all-trans-octaprenyl)benzene-1,2-diol 2-O-methyltransferase (MNXR3953_i), EC 2.1.1.222, 2.1.1.64
   H(+) + 2-methoxy-6-(all-trans-octaprenyl)phenol + S-adenosyl-L-homocysteine <=> S-adenosyl-L-methionine + 3-(all-trans-octaprenyl)benzene-1,2-diol  (intracellular)
   Genes: BPI_I1932 or MetaCyc_GJF0_1930_MONOMER

2. R04987 (MNXR15867_i), EC 1.14.13.-
   3-(all-trans-octaprenyl)benzene-1,2-diol + H2O + NADP(+) <=> H(+) + 2-octaprenylphenol + dioxygen + NADPH  (intracellular)
   Genes: BPI_II1121 or MetaCyc_GJF0_3361_MONOMER

3. 3-octaprenyl-4-hydroxybenzoate carboxy-lyase (MNXR3978_i), EC 4.1.1.-
   H(+) + 4-hydroxy-3-octaprenylbenzoate <=> CO(2) + 2-octaprenylphenol  (intracellular)
   Genes: BPI_II289 or BPI_II290 or MetaCyc_GJF0_2529_MONOMER or MetaCyc_GJF0_2530_MONOMER

4. 4-hydroxy-3-polyprenylbenzoate carboxy-lyase (MNXR59754_i), EC 4.1.1.-
   H(+) + 4-Hydroxy-3-polyprenylbenzoate <=> CO(2) + 2-Polyprenylphenol  (intracellular)
   Genes: BPI_II289 or BPI_II290

5. 2-polyprenylphenol,NADPH:oxygen oxidoreductase (6-hydroxylating) (MNXR18370_i)
   H2O + NADP(+) + 2-Polyprenyl-6-hydroxyphenol <=> H(+) + dioxygen + 2-Polyprenylphenol + NADPH  (intracellular)
   Genes: BPI_II1121

6. R08773 (MNXR18374_i), EC 1.14.13.-
   H2O + 2-Polyprenyl-6-methoxy-1,4-benzoquinone <=> dioxygen + 2-Polyprenyl-6-methoxyphenol  (intracellular)
   Genes: BPI_I1958 or BPI_II625

7. S-adenosyl-L-methionine:3-polyprenylcatechol 1-O-methyltransferase (MNXR18371_i), EC 2.1.1.222
   H(+) + S-adenosyl-L-homocysteine + 2-Polyprenyl-6-methoxyphenol <=> S-adenosyl-L-methionine + 2-Polyprenyl-6-hydroxyphenol  (intracellular)
   Genes: BPI_I1932

8. R08781 (MNXR60921_i), EC 2.1.1.114, 2.1.1.64
   S-adenosyl-L-homocysteine + Ubiquinone <=> S-adenosyl-L-methionine + 2-Polyprenyl-3-methyl-5-hydroxy-6-methoxy-1,4-benzoquinone  (intracellular)
   Genes: BPI_I1932

9. R05614 (MNXR59897_i), EC 2.1.1.64
   H(+) + S-adenosyl-L-homocysteine + Ubiquinone-8 <=> S-adenosyl-L-methionine + 5-hydroxy-6-methoxy-3-methyl-2-octaprenyl-1,4-benzoquinone  (intracellular)
   Genes: BPI_I1932

10. R06859 (MNXR60302_i), EC 2.1.1.163
   H(+) + Phylloquinone + S-adenosyl-L-homocysteine <=> S-adenosyl-L-methionine + demethylphylloquinone  (intracellular)
   Genes: BPI_II1122

11. S-adenosyl-L-methione:demethylmenaquinone methyltransferase (MNXR59755_i), EC 2.1.1.163
   H(+) + S-adenosyl-L-homocysteine + Menaquinone <=> S-adenosyl-L-methionine + 2-Demethylmenaquinone  (intracellular)
   Genes: BPI_II1122

12. R08774 (MNXR60917_i), EC 2.1.1.201
   S-adenosyl-L-homocysteine + 2-Polyprenyl-3-methyl-6-methoxy-1,4-benzoquinone <=> S-adenosyl-L-methionine + 2-Polyprenyl-6-methoxy-1,4-benzoquinone  (intracellular)
   Genes: BPI_II1122

13. methyltransferase (MNXR56039_i), EC 2.1.1.163, 2.1.1.201
   H(+) + S-adenosyl-L-homocysteine + 2-Octaprenyl-3-methyl-6-methoxy-1,4-benzoquinone <=> S-adenosyl-L-methionine + 6-methoxy-2-octaprenyl-1,4-benzoquinone  (intracellular)
   Genes: BPI_II1122

14. R04989 (MNXR36135_i), EC 1.14.13.-
   2-methoxy-6-(all-trans-octaprenyl)phenol + dioxygen + NADPH <=> 6-methoxy-2-octaprenyl-1,4-benzoquinone + H2O + NADP(+)  (intracellular)
   Genes: BPI_I1958 or BPI_II625

15. 4-Hydroxyphenylpyruvate:oxygen oxidoreductase (hydroxylating,decarboxylating) (MNXR120_i), EC 1.13.11.27
   CO(2) + homogentisate <=> 3-(4-hydroxyphenyl)pyruvate + dioxygen  (intracellular)

16. L-tyrosine:2-oxoglutarate aminotransferase (MNXR32524_i), EC 2.6.1.1, 2.6.1.5, 2.6.1.57, 2.6.1.9
   2-oxoglutarate + L-tyrosine zwitterion <=> 3-(4-hydroxyphenyl)pyruvate + L-glutamate  (intracellular)
   Genes: BPI_I1550 or BPI_I2047 or BPI_I671 or MetaCyc_GJF0_1548_MONOMER

17. chorismate hydroxymutase (MNXR3070_i), EC 5.4.4.2, 5.4.99.6
   chorismate(2-) <=> isochorismate(2-)  (intracellular)
   Genes: BPI_II16 or MetaCyc_GJF0_2256_MONOMER

18. Polyisopentenylpyrolinate:4-hydroxybenzoate nonaprenyltransferase (MNXR59756_i), EC 2.5.1.-, 2.5.1.39
   H(+) + diphosphate(3-) + 4-Hydroxy-3-polyprenylbenzoate <=> 4-hydroxybenzoate + all-trans-Polyprenyl diphosphate  (intracellular)
   Genes: BPI_I446

19. all-trans-octaprenyl-diphosphate:4-hydroxybenzoate 3-octaprenyltransferase (MNXR55621_i), EC 2.5.1.-, 2.5.1.39
   4-hydroxybenzoate + all-trans-Octaprenyl diphosphate <=> diphosphate(3-) + 4-hydroxy-3-octaprenylbenzoate  (intracellular)
   Genes: BPI_I446

20. R05616 (MNXR59898_i), EC 2.5.1.-, 2.5.1.39
   all-trans-Hexaprenyl diphosphate + 4-hydroxybenzoate <=> diphosphate(3-) + 3-hexaprenyl-4-hydroxybenzoate  (intracellular)

21. solanesyl-diphosphate:4-hydroxybenzoate nonaprenyltransferase (MNXR58354_i), EC 2.5.1.39
   H(+) + diphosphate(3-) + nonaprenyl-4-hydroxybenzoate <=> 4-hydroxybenzoate + Solanesyl diphosphate  (intracellular)

Genes: BPI_I1932, MetaCyc_GJF0_1930_MONOMER, BPI_II1121, MetaCyc_GJF0_3361_MONOMER, BPI_II289, BPI_II290, MetaCyc_GJF0_2529_MONOMER, MetaCyc_GJF0_2530_MONOMER, BPI_II16, MetaCyc_GJF0_2256_MONOMER, BPI_I446, BPI_II1122, BPI_I1958, BPI_II625, BPI_I1550, BPI_I2047, BPI_I671, MetaCyc_GJF0_1548_MONOMER